Urochloa humidicola (part 4 of 16)

GH28
  UROHUM1_LOCUS45553 [CAN6216917.1]
  UROHUM1_LOCUS29992 [CAN6201135.1]
  UROHUM1_LOCUS105090 [CAN6277866.1]
  UROHUM1_LOCUS67519 [CAN6239242.1]
  UROHUM1_LOCUS219138 [CAN6393319.1]
  UROHUM1_LOCUS7099 [CAN6169429.1]
  UROHUM1_LOCUS20219 [CAN6182735.1]
  UROHUM1_LOCUS218220 [CAN6392341.1]
  UROHUM1_LOCUS46418 (fragment) [CAN6217794.1]
  UROHUM1_LOCUS171755 [CAN6346004.1]
  UROHUM1_LOCUS157432 (fragment) [CAN6331478.1]
  UROHUM1_LOCUS33384 [CAN6204569.1]
  UROHUM1_LOCUS7414 [CAN6169747.1]
  UROHUM1_LOCUS179823 (fragment) [CAN6354233.1]
  UROHUM1_LOCUS104679 [CAN6277452.1]
  UROHUM1_LOCUS186838 [CAN6361248.1]
  UROHUM1_LOCUS15107 [CAN6177561.1]
  UROHUM1_LOCUS180090 (fragment) [CAN6354502.1]
  UROHUM1_LOCUS154773 [CAN6328784.1]
  UROHUM1_LOCUS245942 [CAN6420730.1]
  UROHUM1_LOCUS251487 [CAN6426324.1]
  UROHUM1_LOCUS23221 (fragment) [CAN6193503.1]
  UROHUM1_LOCUS73864 [CAN6245872.1]
  UROHUM1_LOCUS162883 [CAN6336938.1]
  UROHUM1_LOCUS36076 [CAN6207290.1]
  UROHUM1_LOCUS214506 [CAN6388581.1]
  UROHUM1_LOCUS260238 [CAN6435189.1]
  UROHUM1_LOCUS184175 (fragment) [CAN6358604.1]
  UROHUM1_LOCUS238276 [CAN6412918.1]
  UROHUM1_LOCUS37799 [CAN6209025.1]
  UROHUM1_LOCUS1215 [CAN6163484.1]
  UROHUM1_LOCUS51251 [CAN6222705.1]
  UROHUM1_LOCUS61581 [CAN6233206.1]
  UROHUM1_LOCUS171104 [CAN6345319.1]
  UROHUM1_LOCUS242403 [CAN6417076.1]
  UROHUM1_LOCUS81642 [CAN6253865.1]
  UROHUM1_LOCUS21180 [CAN6183715.1]
  UROHUM1_LOCUS39536 [CAN6210779.1]
  UROHUM1_LOCUS218098 [CAN6392219.1]
  UROHUM1_LOCUS49340 [CAN6220812.1]
  UROHUM1_LOCUS31684 [CAN6202847.1]
  UROHUM1_LOCUS258118 [CAN6433041.1]
  UROHUM1_LOCUS238990 [CAN6413637.1]
  UROHUM1_LOCUS175731 [CAN6350107.1]
  UROHUM1_LOCUS166574 [CAN6340697.1]
  UROHUM1_LOCUS124110 [CAN6297345.1]
  UROHUM1_LOCUS162600 (fragment) [CAN6336651.1]
  UROHUM1_LOCUS190131 (fragment) [CAN6364463.1]
  UROHUM1_LOCUS240383 [CAN6415043.1]
  UROHUM1_LOCUS200749 (fragment) [CAN6374791.1]
  UROHUM1_LOCUS215468 [CAN6389570.1]
  UROHUM1_LOCUS46765 (fragment) [CAN6218148.1]
  UROHUM1_LOCUS229371 [CAN6403738.1]
  UROHUM1_LOCUS162666 [CAN6336718.1]
  UROHUM1_LOCUS25445 [CAN6196408.1]
  UROHUM1_LOCUS113423 [CAN6286445.1]
  UROHUM1_LOCUS88179 [CAN6260534.1]
  UROHUM1_LOCUS171754 (fragment) [CAN6346003.1]
  UROHUM1_LOCUS3284 [CAN6165560.1]
  UROHUM1_LOCUS26413 (fragment) [CAN6197388.1]
  UROHUM1_LOCUS101480 [CAN6274204.1]
  UROHUM1_LOCUS70995 [CAN6242915.1]
  UROHUM1_LOCUS212779 [CAN6386853.1]
  UROHUM1_LOCUS218059 [CAN6392177.1]
  UROHUM1_LOCUS246836 [CAN6421636.1]
  UROHUM1_LOCUS30243 [CAN6201389.1]
  UROHUM1_LOCUS186157 [CAN6360603.1]
  UROHUM1_LOCUS53438 [CAN6224902.1]
  UROHUM1_LOCUS147819 [CAN6321669.1]
  UROHUM1_LOCUS148353 [CAN6322220.1]
  UROHUM1_LOCUS253049 [CAN6427903.1]
  UROHUM1_LOCUS153452 (fragment) [CAN6327424.1]
  UROHUM1_LOCUS257767 [CAN6432681.1]
  UROHUM1_LOCUS194578 [CAN6368796.1]
  UROHUM1_LOCUS153007 [CAN6326957.1]
  UROHUM1_LOCUS112209 [CAN6285164.1]
  UROHUM1_LOCUS133993 [CAN6307511.1]
  UROHUM1_LOCUS23652 [CAN6194379.1]
  UROHUM1_LOCUS173067 [CAN6347376.1]
  UROHUM1_LOCUS263068 [CAN6438057.1]
  UROHUM1_LOCUS1214 [CAN6163483.1]
  UROHUM1_LOCUS113277 [CAN6286300.1]
  UROHUM1_LOCUS245833 [CAN6420616.1]
  UROHUM1_LOCUS59521 [CAN6231098.1]
  UROHUM1_LOCUS26293 [CAN6197265.1]
  UROHUM1_LOCUS49339 [CAN6220811.1]
  UROHUM1_LOCUS258532 [CAN6433481.1]
  UROHUM1_LOCUS222089 [CAN6396289.1]
  UROHUM1_LOCUS135081 [CAN6308643.1]
  UROHUM1_LOCUS204796 (fragment) [CAN6378743.1]
  UROHUM1_LOCUS118294 [CAN6291414.1]
  UROHUM1_LOCUS181274 [CAN6355703.1]
  UROHUM1_LOCUS225162 [CAN6399436.1]
  UROHUM1_LOCUS7096 [CAN6169426.1]
  UROHUM1_LOCUS167082 (fragment) [CAN6341226.1]
  UROHUM1_LOCUS108050 [CAN6280879.1]
  UROHUM1_LOCUS158175 [CAN6332229.1]
  UROHUM1_LOCUS74758 [CAN6246791.1]
  UROHUM1_LOCUS94860 [CAN6267347.1]
  UROHUM1_LOCUS44977 [CAN6216337.1]
  UROHUM1_LOCUS157408 [CAN6331453.1]
  UROHUM1_LOCUS112880 [CAN6285883.1]
  UROHUM1_LOCUS214618 [CAN6388699.1]
  UROHUM1_LOCUS17867 [CAN6180376.1]
  UROHUM1_LOCUS257654 (fragment) [CAN6432564.1]
  UROHUM1_LOCUS166921 [CAN6341054.1]
  UROHUM1_LOCUS9202 [CAN6171533.1]
  UROHUM1_LOCUS118292 [CAN6291412.1]
  UROHUM1_LOCUS258781 [CAN6433735.1]
  UROHUM1_LOCUS29989 [CAN6201132.1]
  UROHUM1_LOCUS44976 [CAN6216336.1]
  UROHUM1_LOCUS7657 (fragment) [CAN6170001.1]
  UROHUM1_LOCUS162882 [CAN6336937.1]
  UROHUM1_LOCUS9040 [CAN6171368.1]
  UROHUM1_LOCUS247509 [CAN6422308.1]
  UROHUM1_LOCUS75268 [CAN6247312.1]
  UROHUM1_LOCUS257730 (fragment) [CAN6432643.1]
  UROHUM1_LOCUS141049 [CAN6314771.1]
  UROHUM1_LOCUS42366 (fragment) [CAN6213637.1]
  UROHUM1_LOCUS113424 [CAN6286446.1]
  UROHUM1_LOCUS45286 [CAN6216649.1]
  UROHUM1_LOCUS212776 [CAN6386850.1]
  UROHUM1_LOCUS153453 [CAN6327425.1]
  UROHUM1_LOCUS17279 [CAN6179775.1]
  UROHUM1_LOCUS15686 [CAN6178153.1]
  UROHUM1_LOCUS129686 [CAN6303089.1]
  UROHUM1_LOCUS3436 [CAN6165708.1]
  UROHUM1_LOCUS171438 [CAN6345674.1]
  UROHUM1_LOCUS49343 [CAN6220815.1]
  UROHUM1_LOCUS12386 [CAN6174782.1]
  UROHUM1_LOCUS29993 [CAN6201136.1]
  UROHUM1_LOCUS175941 [CAN6350321.1]
  UROHUM1_LOCUS122832 [CAN6295984.1]
  UROHUM1_LOCUS211180 [CAN6385208.1]
  UROHUM1_LOCUS15108 [CAN6177562.1]
  UROHUM1_LOCUS140889 [CAN6314607.1]
  UROHUM1_LOCUS157436 [CAN6331482.1]
  UROHUM1_LOCUS53107 [CAN6224572.1]
  UROHUM1_LOCUS124107 [CAN6297342.1]
  UROHUM1_LOCUS258570 [CAN6433520.1]
  UROHUM1_LOCUS208932 [CAN6382859.1]
  UROHUM1_LOCUS57676 [CAN6229199.1]
  UROHUM1_LOCUS148352 [CAN6322219.1]
  UROHUM1_LOCUS261745 [CAN6436714.1]
  UROHUM1_LOCUS243092 [CAN6417794.1]
  UROHUM1_LOCUS202975 (fragment) [CAN6376949.1]
  UROHUM1_LOCUS13332 [CAN6175736.1]
  UROHUM1_LOCUS251983 [CAN6426823.1]
  UROHUM1_LOCUS244718 [CAN6419481.1]
  UROHUM1_LOCUS49900 [CAN6221373.1]
GH28
  UROHUM1_LOCUS257729 (fragment) [CAN6432642.1]
  UROHUM1_LOCUS216456 [CAN6390566.1]
  UROHUM1_LOCUS22755 [CAN6192147.1]
  UROHUM1_LOCUS245051 [CAN6419814.1]
  UROHUM1_LOCUS91009 (fragment) [CAN6263418.1]
  UROHUM1_LOCUS210759 [CAN6384760.1]
  UROHUM1_LOCUS234135 [CAN6408688.1]
  UROHUM1_LOCUS85297 [CAN6257616.1]
  UROHUM1_LOCUS200750 (fragment) [CAN6374792.1]
  UROHUM1_LOCUS19901 [CAN6182418.1]
  UROHUM1_LOCUS196283 [CAN6370395.1]
  UROHUM1_LOCUS113425 [CAN6286447.1]
  UROHUM1_LOCUS235017 [CAN6409573.1]
  UROHUM1_LOCUS184179 (fragment) [CAN6358609.1]
  UROHUM1_LOCUS80853 (fragment) [CAN6253057.1]
  UROHUM1_LOCUS206076 [CAN6379996.1]
  UROHUM1_LOCUS29990 [CAN6201133.1]
  UROHUM1_LOCUS42239 [CAN6213512.1]
  UROHUM1_LOCUS254434 [CAN6429300.1]
  UROHUM1_LOCUS244695 [CAN6419457.1]
  UROHUM1_LOCUS7094 (fragment) [CAN6169424.1]
  UROHUM1_LOCUS262033 [CAN6437005.1]
  UROHUM1_LOCUS152776 [CAN6326724.1]
  UROHUM1_LOCUS171512 [CAN6345750.1]
  UROHUM1_LOCUS261872 [CAN6436841.1]
  UROHUM1_LOCUS78845 [CAN6251040.1]
  UROHUM1_LOCUS49341 [CAN6220813.1]
  UROHUM1_LOCUS239729 [CAN6414382.1]
  UROHUM1_LOCUS18052 [CAN6180568.1]
  UROHUM1_LOCUS71506 [CAN6243441.1]
  UROHUM1_LOCUS135244 [CAN6308810.1]
  UROHUM1_LOCUS230469 [CAN6404868.1]
  UROHUM1_LOCUS66031 [CAN6237744.1]
  UROHUM1_LOCUS191533 [CAN6365841.1]
  UROHUM1_LOCUS223505 [CAN6397713.1]
  UROHUM1_LOCUS15109 [CAN6177563.1]
  UROHUM1_LOCUS238345 [CAN6412987.1]
  UROHUM1_LOCUS129684 (fragment) [CAN6303087.1]
  UROHUM1_LOCUS65324 [CAN6237021.1]
  UROHUM1_LOCUS225190 [CAN6399466.1]
  UROHUM1_LOCUS34533 [CAN6205726.1]
  UROHUM1_LOCUS92919 [CAN6265366.1]
  UROHUM1_LOCUS184515 [CAN6358949.1]
  UROHUM1_LOCUS38434 [CAN6209663.1]
  UROHUM1_LOCUS107894 [CAN6280714.1]
  UROHUM1_LOCUS188236 [CAN6362628.1]
  UROHUM1_LOCUS85674 [CAN6258000.1]
GH29
  UROHUM1_LOCUS103816 [CAN6276585.1]
  UROHUM1_LOCUS90989 (fragment) [CAN6263398.1]
  UROHUM1_LOCUS64240 [CAN6235913.1]
  UROHUM1_LOCUS53702 [CAN6225163.1]
  UROHUM1_LOCUS57657 (fragment) [CAN6229180.1]
  UROHUM1_LOCUS83882 (fragment) [CAN6256166.1]
  UROHUM1_LOCUS208564 (fragment) [CAN6382464.1]
  UROHUM1_LOCUS77577 [CAN6249718.1]
  UROHUM1_LOCUS5420 [CAN6167704.1]
GH29+CBM32
  UROHUM1_LOCUS20504 (fragment) [CAN6183019.1]
  UROHUM1_LOCUS12650 [CAN6175051.1]
  UROHUM1_LOCUS27570 [CAN6198591.1]
  UROHUM1_LOCUS40294 [CAN6211538.1]
  UROHUM1_LOCUS47037 [CAN6218426.1]
GH31
  UROHUM1_LOCUS117136 [CAN6290210.1]
  UROHUM1_LOCUS42568 [CAN6213847.1]
  UROHUM1_LOCUS252429 [CAN6427275.1]
  UROHUM1_LOCUS215161 [CAN6389254.1]
  UROHUM1_LOCUS262209 [CAN6437178.1]
  UROHUM1_LOCUS26640 (fragment) [CAN6197618.1]
  UROHUM1_LOCUS246527 [CAN6421322.1]
  UROHUM1_LOCUS38735 [CAN6209969.1]
  UROHUM1_LOCUS44592 [CAN6215953.1]
  UROHUM1_LOCUS246099 [CAN6420882.1]
  UROHUM1_LOCUS51665 [CAN6223118.1]
  UROHUM1_LOCUS42590 [CAN6213870.1]
  UROHUM1_LOCUS147119 [CAN6320926.1]
  UROHUM1_LOCUS35736 [CAN6206948.1]
  UROHUM1_LOCUS239247 [CAN6413894.1]
  UROHUM1_LOCUS229045 [CAN6403397.1]
  UROHUM1_LOCUS215162 [CAN6389255.1]
  UROHUM1_LOCUS26620 [CAN6197598.1]
  UROHUM1_LOCUS17608 (fragment) [CAN6180122.1]
  UROHUM1_LOCUS112212 [CAN6285167.1]
  UROHUM1_LOCUS232097 [CAN6406575.1]
  UROHUM1_LOCUS51641 [CAN6223093.1]
  UROHUM1_LOCUS239603 [CAN6414255.1]
  UROHUM1_LOCUS38734 [CAN6209968.1]
  UROHUM1_LOCUS262674 [CAN6437665.1]
  UROHUM1_LOCUS29656 [CAN6200792.1]
  UROHUM1_LOCUS48945 (fragment) [CAN6220408.1]
  UROHUM1_LOCUS793 [CAN6163062.1]
  UROHUM1_LOCUS246529 (fragment) [CAN6421324.1]
  UROHUM1_LOCUS219757 (fragment) [CAN6393970.1]
  UROHUM1_LOCUS14678 [CAN6177123.1]
  UROHUM1_LOCUS23245 [CAN6193553.1]
  UROHUM1_LOCUS232545 [CAN6407045.1]
  UROHUM1_LOCUS133995 [CAN6307513.1]
  UROHUM1_LOCUS214762 [CAN6388841.1]
  UROHUM1_LOCUS10905 [CAN6173263.1]
  UROHUM1_LOCUS219300 [CAN6393483.1]
  UROHUM1_LOCUS128430 [CAN6301767.1]
  UROHUM1_LOCUS9431 [CAN6171771.1]
  UROHUM1_LOCUS32517 [CAN6203694.1]
  UROHUM1_LOCUS252762 [CAN6427614.1]
  UROHUM1_LOCUS229047 [CAN6403399.1]
  UROHUM1_LOCUS3671 [CAN6165946.1]
  UROHUM1_LOCUS122835 [CAN6295986.1]
  UROHUM1_LOCUS17588 [CAN6180102.1]
  UROHUM1_LOCUS139906 [CAN6313586.1]
GH32
  UROHUM1_LOCUS98482 [CAN6271117.1]
  UROHUM1_LOCUS57491 [CAN6229013.1]
  UROHUM1_LOCUS148828 [CAN6322699.1]
  UROHUM1_LOCUS65141 [CAN6236828.1]
  UROHUM1_LOCUS56523 [CAN6228029.1]
  UROHUM1_LOCUS102862 [CAN6275614.1]
  UROHUM1_LOCUS77389 [CAN6249515.1]
  UROHUM1_LOCUS78361 (fragment) [CAN6250541.1]
  UROHUM1_LOCUS55598 [CAN6227112.1]
  UROHUM1_LOCUS64079 (fragment) [CAN6235752.1]
  UROHUM1_LOCUS102858 [CAN6275610.1]
  UROHUM1_LOCUS68535 [CAN6240295.1]
  UROHUM1_LOCUS89874 (fragment) [CAN6262264.1]
  UROHUM1_LOCUS82775 (fragment) [CAN6255021.1]
  UROHUM1_LOCUS119284 [CAN6292410.1]
  UROHUM1_LOCUS63273 [CAN6234938.1]
  UROHUM1_LOCUS79584 [CAN6251781.1]
  UROHUM1_LOCUS76429 [CAN6248522.1]
  UROHUM1_LOCUS105968 (fragment) [CAN6278752.1]
  UROHUM1_LOCUS69993 [CAN6241846.1]
  UROHUM1_LOCUS76428 [CAN6248521.1]
  UROHUM1_LOCUS96162 [CAN6268692.1]
  UROHUM1_LOCUS97077 [CAN6269643.1]
  UROHUM1_LOCUS72606 [CAN6244557.1]
  UROHUM1_LOCUS108647 [CAN6281500.1]
  UROHUM1_LOCUS79599 [CAN6251795.1]
  UROHUM1_LOCUS208374 (fragment) [CAN6382261.1]
  UROHUM1_LOCUS126377 (fragment) [CAN6299664.1]
  UROHUM1_LOCUS90816 [CAN6263226.1]
  UROHUM1_LOCUS60278 [CAN6231875.1]
  UROHUM1_LOCUS84665 (fragment) [CAN6256984.1]
  UROHUM1_LOCUS69459 [CAN6241279.1]
  UROHUM1_LOCUS255675 (fragment) [CAN6430562.1]
  UROHUM1_LOCUS86849 [CAN6259150.1]
  UROHUM1_LOCUS76427 [CAN6248520.1]
  UROHUM1_LOCUS229945 [CAN6404327.1]
  UROHUM1_LOCUS242592 [CAN6417271.1]
  UROHUM1_LOCUS124630 [CAN6297879.1]
  UROHUM1_LOCUS70803 [CAN6242701.1]
  UROHUM1_LOCUS110075 [CAN6282964.1]
  UROHUM1_LOCUS103651 (fragment) [CAN6276419.1]
  UROHUM1_LOCUS97672 [CAN6270282.1]
  UROHUM1_LOCUS66599 [CAN6238319.1]
  UROHUM1_LOCUS137783 [CAN6311392.1]
  UROHUM1_LOCUS91764 (fragment) [CAN6264192.1]
  UROHUM1_LOCUS63276 (fragment) [CAN6234941.1]
  UROHUM1_LOCUS93645 [CAN6266097.1]
  UROHUM1_LOCUS135876 [CAN6309457.1]
  UROHUM1_LOCUS82774 (fragment) [CAN6255020.1]
  UROHUM1_LOCUS69991 (fragment) [CAN6241844.1]
  UROHUM1_LOCUS81850 [CAN6254091.1]
  UROHUM1_LOCUS66614 [CAN6238334.1]
  UROHUM1_LOCUS58398 (fragment) [CAN6229941.1]
  UROHUM1_LOCUS89873 (fragment) [CAN6262263.1]
  UROHUM1_LOCUS76430 [CAN6248523.1]
  UROHUM1_LOCUS113889 [CAN6286916.1]
  UROHUM1_LOCUS105952 [CAN6278737.1]
  UROHUM1_LOCUS249386 [CAN6424172.1]
  UROHUM1_LOCUS141631 [CAN6315357.1]
  UROHUM1_LOCUS89871 [CAN6262261.1]
  UROHUM1_LOCUS75484 [CAN6247549.1]
  UROHUM1_LOCUS216001 [CAN6390109.1]
  UROHUM1_LOCUS56518 [CAN6228024.1]
  UROHUM1_LOCUS102861 (fragment) [CAN6275613.1]
  UROHUM1_LOCUS97673 [CAN6270283.1]
  UROHUM1_LOCUS69989 [CAN6241842.1]
  UROHUM1_LOCUS102857 [CAN6275609.1]
  UROHUM1_LOCUS145003 [CAN6318732.1]
  UROHUM1_LOCUS76431 [CAN6248524.1]
  UROHUM1_LOCUS56522 (fragment) [CAN6228028.1]
  UROHUM1_LOCUS142200 [CAN6315923.1]
  UROHUM1_LOCUS100253 [CAN6272918.1]
  UROHUM1_LOCUS63272 [CAN6234937.1]
  UROHUM1_LOCUS120692 [CAN6293813.1]
  UROHUM1_LOCUS72621 (fragment) [CAN6244572.1]
  UROHUM1_LOCUS64886 (fragment) [CAN6236568.1]
  UROHUM1_LOCUS69990 [CAN6241843.1]
  UROHUM1_LOCUS104506 [CAN6277281.1]
  UROHUM1_LOCUS241278 (fragment) [CAN6415940.1]
  UROHUM1_LOCUS63277 [CAN6234942.1]
  UROHUM1_LOCUS69458 [CAN6241278.1]
  UROHUM1_LOCUS56521 [CAN6228027.1]
  UROHUM1_LOCUS83710 [CAN6255990.1]
  UROHUM1_LOCUS89870 [CAN6262260.1]
  UROHUM1_LOCUS82771 [CAN6255017.1]
  UROHUM1_LOCUS130224 [CAN6303646.1]
  UROHUM1_LOCUS89101 [CAN6261479.1]
  UROHUM1_LOCUS223004 [CAN6397201.1]
  UROHUM1_LOCUS82776 [CAN6255022.1]
  UROHUM1_LOCUS64885 [CAN6236567.1]
  UROHUM1_LOCUS69994 [CAN6241847.1]
  UROHUM1_LOCUS89875 [CAN6262265.1]
  UROHUM1_LOCUS91763 [CAN6264191.1]
  UROHUM1_LOCUS56517 [CAN6228023.1]
  UROHUM1_LOCUS78359 [CAN6250539.1]
  UROHUM1_LOCUS97674 [CAN6270284.1]
  UROHUM1_LOCUS56520 [CAN6228026.1]
  UROHUM1_LOCUS82773 [CAN6255019.1]
  UROHUM1_LOCUS97078 (fragment) [CAN6269644.1]
  UROHUM1_LOCUS100269 (fragment) [CAN6272938.1]
  UROHUM1_LOCUS131963 (fragment) [CAN6305423.1]
GH33
  UROHUM1_LOCUS54223 (fragment) [CAN6225699.1]
  UROHUM1_LOCUS13169 (fragment) [CAN6175571.1]
  UROHUM1_LOCUS54220 [CAN6225696.1]
  UROHUM1_LOCUS28118 [CAN6199179.1]
  UROHUM1_LOCUS21014 [CAN6183551.1]
  UROHUM1_LOCUS34333 [CAN6205526.1]
  UROHUM1_LOCUS34332 [CAN6205525.1]
  UROHUM1_LOCUS40523 (fragment) [CAN6211771.1]
  UROHUM1_LOCUS40524 (fragment) [CAN6211772.1]
  UROHUM1_LOCUS47566 [CAN6218982.1]
  UROHUM1_LOCUS28121 (fragment) [CAN6199182.1]
  UROHUM1_LOCUS13166 (fragment) [CAN6175568.1]
  UROHUM1_LOCUS47568 [CAN6218984.1]
  UROHUM1_LOCUS13168 (fragment) [CAN6175570.1]
  UROHUM1_LOCUS47569 [CAN6218985.1]
  UROHUM1_LOCUS28120 [CAN6199181.1]
  UROHUM1_LOCUS54222 (fragment) [CAN6225698.1]
  UROHUM1_LOCUS21012 (fragment) [CAN6183548.1]
GH35
  UROHUM1_LOCUS105210 [CAN6277989.1]
  UROHUM1_LOCUS236799 [CAN6411394.1]
  UROHUM1_LOCUS71664 [CAN6243601.1]
  UROHUM1_LOCUS162909 [CAN6336964.1]
  UROHUM1_LOCUS15289 [CAN6177751.1]
  UROHUM1_LOCUS217945 [CAN6392063.1]
  UROHUM1_LOCUS177248 [CAN6351643.1]
  UROHUM1_LOCUS111959 [CAN6284884.1]
  UROHUM1_LOCUS186353 [CAN6360794.1]
  UROHUM1_LOCUS251787 [CAN6426628.1]
  UROHUM1_LOCUS245134 [CAN6419898.1]
  UROHUM1_LOCUS238587 [CAN6413231.1]
  UROHUM1_LOCUS181463 [CAN6355892.1]
  UROHUM1_LOCUS1380 (fragment) [CAN6163650.1]
  UROHUM1_LOCUS7280 [CAN6169613.1]
  UROHUM1_LOCUS168551 [CAN6342714.1]
  UROHUM1_LOCUS234098 [CAN6408648.1]
  UROHUM1_LOCUS27695 [CAN6198730.1]
  UROHUM1_LOCUS173251 [CAN6347565.1]
  UROHUM1_LOCUS128818 [CAN6302172.1]
  UROHUM1_LOCUS258639 [CAN6433590.1]
  UROHUM1_LOCUS258817 [CAN6433771.1]
  UROHUM1_LOCUS238736 [CAN6413382.1]
  UROHUM1_LOCUS147520 [CAN6321348.1]
  UROHUM1_LOCUS175967 [CAN6350347.1]
  UROHUM1_LOCUS211764 [CAN6385811.1]
  UROHUM1_LOCUS255521 [CAN6430405.1]
  UROHUM1_LOCUS216550 [CAN6390658.1]
  UROHUM1_LOCUS12760 [CAN6175165.1]
  UROHUM1_LOCUS211241 [CAN6385271.1]
  UROHUM1_LOCUS163472 [CAN6337527.1]
  UROHUM1_LOCUS245308 [CAN6420083.1]
  UROHUM1_LOCUS23828 [CAN6194737.1]
  UROHUM1_LOCUS134371 [CAN6307896.1]
  UROHUM1_LOCUS47154 [CAN6218552.1]
  UROHUM1_LOCUS225798 [CAN6400102.1]
  UROHUM1_LOCUS154952 (fragment) [CAN6328970.1]
  UROHUM1_LOCUS30136 [CAN6201282.1]
  UROHUM1_LOCUS117480 [CAN6290564.1]
  UROHUM1_LOCUS146849 [CAN6320637.1]
  UROHUM1_LOCUS92709 [CAN6265158.1]
  UROHUM1_LOCUS85461 [CAN6257782.1]
  UROHUM1_LOCUS211932 [CAN6385990.1]
  UROHUM1_LOCUS225624 [CAN6399916.1]
  UROHUM1_LOCUS45139 [CAN6216503.1]
  UROHUM1_LOCUS172451 [CAN6346744.1]
  UROHUM1_LOCUS128179 [CAN6301514.1]
  UROHUM1_LOCUS243191 (fragment) [CAN6417897.1]
  UROHUM1_LOCUS180116 [CAN6354529.1]
  UROHUM1_LOCUS218153 [CAN6392276.1]
  UROHUM1_LOCUS20615 [CAN6183136.1]
  UROHUM1_LOCUS153486 [CAN6327461.1]
  UROHUM1_LOCUS180672 [CAN6355089.1]
  UROHUM1_LOCUS123238 [CAN6296408.1]
  UROHUM1_LOCUS5532 [CAN6167823.1]
  UROHUM1_LOCUS171786 (fragment) [CAN6346040.1]
  UROHUM1_LOCUS99305 [CAN6271965.1]
  UROHUM1_LOCUS116928 [CAN6289998.1]
  UROHUM1_LOCUS256229 [CAN6431122.1]
  UROHUM1_LOCUS218346 [CAN6392469.1]
  UROHUM1_LOCUS49516 [CAN6220990.1]
  UROHUM1_LOCUS122578 [CAN6295725.1]
  UROHUM1_LOCUS209038 [CAN6382976.1]
  UROHUM1_LOCUS180671 [CAN6355088.1]
  UROHUM1_LOCUS230581 [CAN6404990.1]
  UROHUM1_LOCUS184891 (fragment) [CAN6359341.1]
  UROHUM1_LOCUS140245 [CAN6313941.1]
  UROHUM1_LOCUS158204 [CAN6332260.1]
  UROHUM1_LOCUS223603 (fragment) [CAN6397820.1]
  UROHUM1_LOCUS223602 [CAN6397819.1]
  UROHUM1_LOCUS53814 [CAN6225284.1]
  UROHUM1_LOCUS78619 [CAN6250820.1]
  UROHUM1_LOCUS238735 (fragment) [CAN6413381.1]
  UROHUM1_LOCUS258419 [CAN6433363.1]
  UROHUM1_LOCUS167111 [CAN6341256.1]
  UROHUM1_LOCUS211069 [CAN6385093.1]
  UROHUM1_LOCUS211605 [CAN6385645.1]
  UROHUM1_LOCUS159736 [CAN6333805.1]
  UROHUM1_LOCUS158920 [CAN6332979.1]
  UROHUM1_LOCUS249979 (fragment) [CAN6424785.1]
  UROHUM1_LOCUS65862 [CAN6237574.1]
  UROHUM1_LOCUS59307 [CAN6230875.1]
  UROHUM1_LOCUS139695 [CAN6313369.1]
  UROHUM1_LOCUS249978 [CAN6424784.1]
  UROHUM1_LOCUS133731 [CAN6307244.1]
  UROHUM1_LOCUS167780 [CAN6341932.1]
  UROHUM1_LOCUS176542 [CAN6350932.1]
  UROHUM1_LOCUS164174 [CAN6338229.1]
  UROHUM1_LOCUS167781 [CAN6341933.1]
  UROHUM1_LOCUS244965 [CAN6419731.1]
  UROHUM1_LOCUS242433 [CAN6417108.1]
  UROHUM1_LOCUS225458 [CAN6399744.1]
GH36
  UROHUM1_LOCUS246816 [CAN6421614.1]
  UROHUM1_LOCUS76983 [CAN6249089.1]
  UROHUM1_LOCUS18040 [CAN6180556.1]
  UROHUM1_LOCUS218445 [CAN6392571.1]
  UROHUM1_LOCUS141041 [CAN6314763.1]
  UROHUM1_LOCUS201106 [CAN6375126.1]
  UROHUM1_LOCUS113416 [CAN6286438.1]
  UROHUM1_LOCUS215448 [CAN6389550.1]
  UROHUM1_LOCUS63714 [CAN6235384.1]
  UROHUM1_LOCUS22266 [CAN6190628.1]
  UROHUM1_LOCUS213963 [CAN6388025.1]
  UROHUM1_LOCUS263044 [CAN6438029.1]
  UROHUM1_LOCUS10360 [CAN6172717.1]
  UROHUM1_LOCUS148345 [CAN6322212.1]
  UROHUM1_LOCUS108042 [CAN6280870.1]
  UROHUM1_LOCUS261146 [CAN6436093.1]
  UROHUM1_LOCUS236012 [CAN6410575.1]
  UROHUM1_LOCUS255117 [CAN6429997.1]
  UROHUM1_LOCUS68142 [CAN6239878.1]
  UROHUM1_LOCUS218452 [CAN6392578.1]
  UROHUM1_LOCUS218449 [CAN6392575.1]
  UROHUM1_LOCUS135233 [CAN6308801.1]
  UROHUM1_LOCUS129678 [CAN6303081.1]
  UROHUM1_LOCUS239693 [CAN6414346.1]
  UROHUM1_LOCUS229350 [CAN6403715.1]
  UROHUM1_LOCUS232912 [CAN6407416.1]
  UROHUM1_LOCUS118283 [CAN6291403.1]
  UROHUM1_LOCUS43585 [CAN6214915.1]
  UROHUM1_LOCUS50489 [CAN6221960.1]
  UROHUM1_LOCUS236009 (fragment) [CAN6410573.1]
  UROHUM1_LOCUS194663 [CAN6368880.1]
  UROHUM1_LOCUS261149 [CAN6436096.1]
  UROHUM1_LOCUS107652 [CAN6280459.1]
  UROHUM1_LOCUS42243 [CAN6213516.1]
  UROHUM1_LOCUS242041 [CAN6416708.1]
  UROHUM1_LOCUS9053 [CAN6171381.1]
  UROHUM1_LOCUS37297 [CAN6208522.1]
  UROHUM1_LOCUS227814 [CAN6402138.1]
  UROHUM1_LOCUS124102 [CAN6297336.1]
  UROHUM1_LOCUS31209 [CAN6202362.1]
  UROHUM1_LOCUS2653 [CAN6164930.1]
  UROHUM1_LOCUS103288 [CAN6276046.1]
  UROHUM1_LOCUS95775 [CAN6268273.1]
  UROHUM1_LOCUS83296 [CAN6255560.1]
  UROHUM1_LOCUS9813 (fragment) [CAN6172165.1]
  UROHUM1_LOCUS3298 [CAN6165573.1]
  UROHUM1_LOCUS206133 [CAN6380049.1]
  UROHUM1_LOCUS249156 [CAN6423939.1]
  UROHUM1_LOCUS57051 [CAN6228565.1]
  UROHUM1_LOCUS26297 (fragment) [CAN6197269.1]
  UROHUM1_LOCUS220116 [CAN6394333.1]
  UROHUM1_LOCUS51267 [CAN6222721.1]
  UROHUM1_LOCUS218441 [CAN6392566.1]
  UROHUM1_LOCUS75490 (fragment) [CAN6247555.1]
  UROHUM1_LOCUS16659 [CAN6179149.1]
  UROHUM1_LOCUS218455 [CAN6392581.1]
  UROHUM1_LOCUS236013 [CAN6410576.1]
  UROHUM1_LOCUS253033 [CAN6427887.1]
GH37
  UROHUM1_LOCUS138559 [CAN6312177.1]
  UROHUM1_LOCUS132656 [CAN6306118.1]
  UROHUM1_LOCUS145722 (fragment) [CAN6319456.1]
  UROHUM1_LOCUS111305 (fragment) [CAN6284194.1]
  UROHUM1_LOCUS150907 [CAN6324797.1]
  UROHUM1_LOCUS127097 [CAN6300387.1]
  UROHUM1_LOCUS121441 [CAN6294554.1]
  UROHUM1_LOCUS115956 [CAN6289010.1]
GH38
  UROHUM1_LOCUS120854 [CAN6293965.1]
  UROHUM1_LOCUS150430 [CAN6324308.1]
  UROHUM1_LOCUS188663 [CAN6363047.1]
  UROHUM1_LOCUS207493 [CAN6381381.1]
  UROHUM1_LOCUS137957 [CAN6311565.1]
  UROHUM1_LOCUS30784 [CAN6201931.1]
  UROHUM1_LOCUS202105 [CAN6376109.1]
  UROHUM1_LOCUS27142 [CAN6198140.1]
  UROHUM1_LOCUS115484 [CAN6288525.1]
  UROHUM1_LOCUS132124 [CAN6305583.1]
  UROHUM1_LOCUS198140 [CAN6372205.1]
  UROHUM1_LOCUS110742 [CAN6283624.1]
  UROHUM1_LOCUS197037 [CAN6371142.1]
  UROHUM1_LOCUS137958 (fragment) [CAN6311566.1]
  UROHUM1_LOCUS8069 [CAN6170411.1]
  UROHUM1_LOCUS145162 [CAN6318882.1]
  UROHUM1_LOCUS16118 [CAN6178597.1]
  UROHUM1_LOCUS126548 [CAN6299833.1]
  UROHUM1_LOCUS193635 [CAN6367873.1]
  UROHUM1_LOCUS145163 (fragment) [CAN6318883.1]
  UROHUM1_LOCUS150429 [CAN6324307.1]
  UROHUM1_LOCUS36871 [CAN6208094.1]
  UROHUM1_LOCUS120853 [CAN6293964.1]
  UROHUM1_LOCUS205380 (fragment) [CAN6379308.1]
  UROHUM1_LOCUS137959 (fragment) [CAN6311567.1]
  UROHUM1_LOCUS120852 [CAN6293963.1]
  UROHUM1_LOCUS43085 [CAN6214392.1]
  UROHUM1_LOCUS190759 [CAN6365074.1]
  UROHUM1_LOCUS2152 [CAN6164421.1]
GH43
  UROHUM1_LOCUS140012 [CAN6313697.1]
  UROHUM1_LOCUS117242 [CAN6290320.1]
  UROHUM1_LOCUS256209 [CAN6431102.1]
  UROHUM1_LOCUS216528 [CAN6390636.1]
  UROHUM1_LOCUS249956 [CAN6424762.1]
  UROHUM1_LOCUS230558 (fragment) [CAN6404966.1]
  UROHUM1_LOCUS134118 (fragment) [CAN6307636.1]
  UROHUM1_LOCUS112327 [CAN6285299.1]
  UROHUM1_LOCUS223581 [CAN6397797.1]
  UROHUM1_LOCUS128551 [CAN6301892.1]
  UROHUM1_LOCUS236777 [CAN6411373.1]
  UROHUM1_LOCUS243167 (fragment) [CAN6417874.1]
  UROHUM1_LOCUS209014 (fragment) [CAN6382948.1]
  UROHUM1_LOCUS230557 (fragment) [CAN6404965.1]
  UROHUM1_LOCUS216530 [CAN6390638.1]
  UROHUM1_LOCUS147234 [CAN6321049.1]
  UROHUM1_LOCUS122952 [CAN6296110.1]
GH43+GT64
  UROHUM1_LOCUS143495 (fragment) [CAN6317232.1]
GH47
  UROHUM1_LOCUS213037 [CAN6387105.1]
  UROHUM1_LOCUS152395 [CAN6326324.1]
  UROHUM1_LOCUS209701 [CAN6383671.1]
  UROHUM1_LOCUS166300 [CAN6340405.1]
  UROHUM1_LOCUS101745 [CAN6274486.1]
  UROHUM1_LOCUS69018 [CAN6240804.1]
  UROHUM1_LOCUS256789 [CAN6431693.1]
  UROHUM1_LOCUS243774 [CAN6418505.1]
  UROHUM1_LOCUS107226 [CAN6280024.1]
  UROHUM1_LOCUS231213 [CAN6405649.1]
  UROHUM1_LOCUS91283 [CAN6263696.1]
  UROHUM1_LOCUS224231 [CAN6398463.1]
  UROHUM1_LOCUS156991 [CAN6331031.1]
  UROHUM1_LOCUS95131 [CAN6267616.1]
  UROHUM1_LOCUS241145 [CAN6415803.1]
  UROHUM1_LOCUS64502 [CAN6236174.1]
  UROHUM1_LOCUS178981 [CAN6353389.1]
  UROHUM1_LOCUS234757 [CAN6409313.1]
  UROHUM1_LOCUS84185 [CAN6256481.1]
  UROHUM1_LOCUS250555 [CAN6425373.1]
  UROHUM1_LOCUS74124 [CAN6246155.1]
  UROHUM1_LOCUS183723 [CAN6358153.1]
  UROHUM1_LOCUS259999 [CAN6434947.1]
  UROHUM1_LOCUS226800 [CAN6401120.1]
  UROHUM1_LOCUS88439 [CAN6260796.1]
  UROHUM1_LOCUS161938 [CAN6335983.1]
  UROHUM1_LOCUS81124 [CAN6253328.1]
  UROHUM1_LOCUS57934 [CAN6229460.1]
  UROHUM1_LOCUS104085 [CAN6276854.1]
  UROHUM1_LOCUS96646 [CAN6269185.1]
  UROHUM1_LOCUS67745 [CAN6239473.1]
  UROHUM1_LOCUS237433 [CAN6412045.1]
  UROHUM1_LOCUS170710 [CAN6344900.1]
  UROHUM1_LOCUS77896 [CAN6250051.1]
  UROHUM1_LOCUS61850 [CAN6233494.1]
  UROHUM1_LOCUS248113 [CAN6422916.1]
  UROHUM1_LOCUS221826 [CAN6396037.1]
  UROHUM1_LOCUS217106 [CAN6391217.1]
GH51
  UROHUM1_LOCUS199896 [CAN6373948.1]
  UROHUM1_LOCUS195914 [CAN6370045.1]
  UROHUM1_LOCUS29214 [CAN6200341.1]
  UROHUM1_LOCUS133326 [CAN6306822.1]
  UROHUM1_LOCUS146424 [CAN6320181.1]
  UROHUM1_LOCUS204198 [CAN6378163.1]
  UROHUM1_LOCUS178338 [CAN6352738.1]
  UROHUM1_LOCUS183922 (fragment) [CAN6358351.1]
  UROHUM1_LOCUS41513 [CAN6212770.1]
  UROHUM1_LOCUS170124 [CAN6344291.1]
  UROHUM1_LOCUS195915 [CAN6370046.1]
  UROHUM1_LOCUS174502 [CAN6348861.1]
  UROHUM1_LOCUS188267 [CAN6362658.1]
  UROHUM1_LOCUS48548 (fragment) [CAN6220003.1]
  UROHUM1_LOCUS195244 [CAN6369464.1]
  UROHUM1_LOCUS190166 [CAN6364494.1]
  UROHUM1_LOCUS35317 [CAN6206522.1]
  UROHUM1_LOCUS204833 [CAN6378778.1]
  UROHUM1_LOCUS139311 [CAN6312976.1]
  UROHUM1_LOCUS6979 [CAN6169304.1]
  UROHUM1_LOCUS200799 (fragment) [CAN6374834.1]
  UROHUM1_LOCUS187752 [CAN6362152.1]
  UROHUM1_LOCUS161415 [CAN6335460.1]
  UROHUM1_LOCUS206535 [CAN6380447.1]
  UROHUM1_LOCUS183070 [CAN6357501.1]
  UROHUM1_LOCUS151798 [CAN6325698.1]
  UROHUM1_LOCUS152572 (fragment) [CAN6326511.1]
  UROHUM1_LOCUS203847 [CAN6377810.1]
  UROHUM1_LOCUS122159 [CAN6295292.1]
  UROHUM1_LOCUS156365 [CAN6330401.1]
  UROHUM1_LOCUS14293 [CAN6176718.1]
  UROHUM1_LOCUS204834 [CAN6378779.1]
  UROHUM1_LOCUS165419 [CAN6339479.1]
  UROHUM1_LOCUS157188 [CAN6331228.1]
  UROHUM1_LOCUS202912 [CAN6376886.1]
  UROHUM1_LOCUS22138 [CAN6186179.1]
  UROHUM1_LOCUS48549 (fragment) [CAN6220004.1]
  UROHUM1_LOCUS116546 [CAN6289612.1]
  UROHUM1_LOCUS127776 [CAN6301092.1]
  UROHUM1_LOCUS151482 [CAN6325382.1]
  UROHUM1_LOCUS189566 [CAN6363945.1]
  UROHUM1_LOCUS207071 [CAN6380973.1]
GH63
  UROHUM1_LOCUS249677 [CAN6424472.1]
  UROHUM1_LOCUS255962 [CAN6430854.1]
  UROHUM1_LOCUS208700 (fragment) [CAN6382609.1]
  UROHUM1_LOCUS216283 [CAN6390391.1]
  UROHUM1_LOCUS242886 (fragment) [CAN6417579.1]
  UROHUM1_LOCUS223295 [CAN6397498.1]
  UROHUM1_LOCUS230263 [CAN6404652.1]
GH77
  UROHUM1_LOCUS13873 [CAN6176290.1]
  UROHUM1_LOCUS34958 [CAN6206158.1]
  UROHUM1_LOCUS14136 (fragment) [CAN6176552.1]
  UROHUM1_LOCUS54698 [CAN6226187.1]
  UROHUM1_LOCUS6588 [CAN6168897.1]
  UROHUM1_LOCUS140272 (fragment) [CAN6313969.1]
  UROHUM1_LOCUS41377 (fragment) [CAN6212631.1]
  UROHUM1_LOCUS41151 [CAN6212404.1]
  UROHUM1_LOCUS54949 (fragment) [CAN6226459.1]
  UROHUM1_LOCUS123262 [CAN6296436.1]
  UROHUM1_LOCUS21729 (fragment) [CAN6184910.1]
  UROHUM1_LOCUS28802 [CAN6199896.1]
  UROHUM1_LOCUS117510 [CAN6290594.1]
  UROHUM1_LOCUS48155 [CAN6219594.1]
GH79
  UROHUM1_LOCUS43547 [CAN6214877.1]
  UROHUM1_LOCUS37265 [CAN6208489.1]
  UROHUM1_LOCUS10411 [CAN6172767.1]
  UROHUM1_LOCUS31176 [CAN6202329.1]
  UROHUM1_LOCUS122882 [CAN6296036.1]
  UROHUM1_LOCUS160517 [CAN6334574.1]
  UROHUM1_LOCUS117178 [CAN6290251.1]
  UROHUM1_LOCUS80724 [CAN6252923.1]
  UROHUM1_LOCUS94730 [CAN6267215.1]
  UROHUM1_LOCUS155545 [CAN6329566.1]
  UROHUM1_LOCUS50449 (fragment) [CAN6221921.1]
  UROHUM1_LOCUS73726 [CAN6245728.1]
  UROHUM1_LOCUS134037 [CAN6307557.1]
  UROHUM1_LOCUS106906 [CAN6279697.1]
  UROHUM1_LOCUS112257 (fragment) [CAN6285215.1]
  UROHUM1_LOCUS164663 (fragment) [CAN6338712.1]
  UROHUM1_LOCUS16601 [CAN6179096.1]
  UROHUM1_LOCUS187047 [CAN6361456.1]
  UROHUM1_LOCUS22229 [CAN6190520.1]
  UROHUM1_LOCUS61445 [CAN6233058.1]
  UROHUM1_LOCUS139949 [CAN6313629.1]
  UROHUM1_LOCUS169332 [CAN6343486.1]
  UROHUM1_LOCUS173850 [CAN6348191.1]
  UROHUM1_LOCUS2609 [CAN6164887.1]
  UROHUM1_LOCUS67417 [CAN6239142.1]
  UROHUM1_LOCUS101360 [CAN6274076.1]
  UROHUM1_LOCUS88053 [CAN6260402.1]
  UROHUM1_LOCUS128473 [CAN6301813.1]
  UROHUM1_LOCUS182243 [CAN6356662.1]
  UROHUM1_LOCUS147165 [CAN6320975.1]
  UROHUM1_LOCUS177728 (fragment) [CAN6352127.1]
GH81
  UROHUM1_LOCUS33167 [CAN6204349.1]
  UROHUM1_LOCUS39355 (fragment) [CAN6210592.1]
  UROHUM1_LOCUS11800 [CAN6174181.1]
  UROHUM1_LOCUS24829 [CAN6195778.1]
  UROHUM1_LOCUS52851 [CAN6224316.1]
  UROHUM1_LOCUS46135 [CAN6217509.1]
  UROHUM1_LOCUS102521 [CAN6275274.1]
  UROHUM1_LOCUS70673 (fragment) [CAN6242557.1]
  UROHUM1_LOCUS98356 [CAN6270986.1]
  UROHUM1_LOCUS19643 [CAN6182151.1]
  UROHUM1_LOCUS4544 [CAN6166821.1]
GH85
  UROHUM1_LOCUS172931 [CAN6347243.1]
  UROHUM1_LOCUS154629 [CAN6328639.1]
  UROHUM1_LOCUS168240 (fragment) [CAN6342395.1]
  UROHUM1_LOCUS163899 [CAN6337957.1]
  UROHUM1_LOCUS181141 [CAN6355569.1]
  UROHUM1_LOCUS186037 [CAN6360481.1]
  UROHUM1_LOCUS176977 [CAN6351371.1]
  UROHUM1_LOCUS159389 [CAN6333447.1]
GH89
  UROHUM1_LOCUS91662 (fragment) [CAN6264086.1]
  UROHUM1_LOCUS139067 [CAN6312708.1]
  UROHUM1_LOCUS84557 (fragment) [CAN6256867.1]
  UROHUM1_LOCUS127553 [CAN6300862.1]
  UROHUM1_LOCUS121932 [CAN6295052.1]
  UROHUM1_LOCUS69364 (fragment) [CAN6241172.1]
  UROHUM1_LOCUS151281 (fragment) [CAN6325182.1]
  UROHUM1_LOCUS116345 (fragment) [CAN6289407.1]
  UROHUM1_LOCUS69361 (fragment) [CAN6241169.1]
  UROHUM1_LOCUS146195 [CAN6319943.1]
  UROHUM1_LOCUS78255 (fragment) [CAN6250430.1]
  UROHUM1_LOCUS96965 (fragment) [CAN6269521.1]
  UROHUM1_LOCUS133100 [CAN6306588.1]
  UROHUM1_LOCUS200332 (fragment) [CAN6374380.1]
  UROHUM1_LOCUS58296 (fragment) [CAN6229837.1]